Organism: Durio zibethinus
Source: MapMan bin assignment (PLAZA 5.0)

CCB maturation system (3):
Duzib084G0622, Duzib147G0670, Duzib268G0289

CCS maturation system (3):
Duzib052G0462 Duzib132G0001 Duzib213G0189

Factor (2):
Duzib114G0226, Duzib128G0703

Factor (3):
Duzib133G1191, Duzib138G0563, Duzib138G1572

Factor (2):
Duzib251G0151, Duzib268G1673

Factor (1):
Duzib068G0088

MapMan bin: Photosynthesis > photophosphorylation > cytochrome b6/f complex > assembly
Identifier: 1.1.2.9
Parent bin: Photosynthesis > photophosphorylation > cytochrome b6/f complex
Child terms with annotated genes: Photosynthesis > photophosphorylation > cytochrome b6/f complex > assembly > CCB cytochrome b6 maturation system (system IV) (3); Photosynthesis > photophosphorylation > cytochrome b6/f complex > assembly > CCS cytochrome f/c6 maturation system (system II) (3); Photosynthesis > photophosphorylation > cytochrome b6/f complex > assembly > assembly factor (HCF153) (2); Photosynthesis > photophosphorylation > cytochrome b6/f complex > assembly > assembly factor (HCF222) (3); Photosynthesis > photophosphorylation > cytochrome b6/f complex > assembly > assembly factor (HCF164) (2); Photosynthesis > photophosphorylation > cytochrome b6/f complex > assembly > assembly factor (DAC) (1)
